Pathway: Carbon fixation in photosynthetic organisms - Clostridium estertheticum
KEGG pathway ceu00710
Organism: Clostridium estertheticum (Prokaryotes > Bacteria > Clostridia > Clostridium)
Derived from the reference map by orthology, which does not show that the pathway is active here.
Class: Metabolism > Energy metabolism

Reductive pentose phosphate cycle (Calvin cycle) (module M00165, partly present)
(1) CO2 + D-Ribulose 1,5-bisphosphate => 3-Phospho-D-glycerate. Reaction R00024. No gene is listed for this step.
(2) 3-Phospho-D-glycerate => 3-Phospho-D-glyceroyl phosphate. ATP + 3-Phospho-D-glycerate <=> ADP + 3-Phospho-D-glyceroyl phosphate (R01512, EC 2.7.2.3). Catalysed by phosphoglycerate kinase: pgk (A7L45_19495).
(3) 3-Phospho-D-glyceroyl phosphate => D-Glyceraldehyde 3-phosphate. D-Glyceraldehyde 3-phosphate + Orthophosphate + NAD+ <=> 3-Phospho-D-glyceroyl phosphate + NADH + H+ (R01061, EC 1.2.1.12). Catalysed by glyceraldehyde 3-phosphate dehydrogenase (phosphorylating): A7L45_19500.
(4) D-Glyceraldehyde 3-phosphate <=> Glycerone phosphate (R01015, EC 5.3.1.1). Catalysed by triosephosphate isomerase (TIM): A7L45_19490.
(5) D-Glyceraldehyde 3-phosphate + Glycerone phosphate => D-Fructose 1,6-bisphosphate. D-Fructose 1,6-bisphosphate <=> Glycerone phosphate + D-Glyceraldehyde 3-phosphate (R01068, EC 4.1.2.13). Catalysed by fructose-bisphosphate aldolase, class I: A7L45_17645; fructose-bisphosphate aldolase, class II: A7L45_09115, A7L45_19615.
(6) D-Fructose 1,6-bisphosphate => D-Fructose 6-phosphate. D-Fructose 1,6-bisphosphate + H2O <=> D-Fructose 6-phosphate + Orthophosphate (R00762, EC 3.1.3.11). Catalysed by fructose-1,6-bisphosphatase III: A7L45_01440.
(7) D-Fructose 6-phosphate + D-Glyceraldehyde 3-phosphate <=> D-Erythrose 4-phosphate + D-Xylulose 5-phosphate (R01067, EC 2.2.1.1). Catalysed by transketolase: A7L45_05285, A7L45_08820.
(8) D-Erythrose 4-phosphate + Glycerone phosphate => Sedoheptulose 1,7-bisphosphate. Sedoheptulose 1,7-bisphosphate <=> Glycerone phosphate + D-Erythrose 4-phosphate (R01829, EC 4.1.2.13). Catalysed by fructose-bisphosphate aldolase, class I: A7L45_17645; fructose-bisphosphate aldolase, class II: A7L45_09115, A7L45_19615.
(9) From the product of step 7: D-Erythrose 4-phosphate + D-Fructose 6-phosphate => Sedoheptulose 7-phosphate + D-Glyceraldehyde 3-phosphate. Sedoheptulose 7-phosphate + D-Glyceraldehyde 3-phosphate <=> D-Erythrose 4-phosphate + D-Fructose 6-phosphate (R08575, EC 2.2.1.2). Catalysed by transaldolase: A7L45_04900.
(10) From the product of step 8: Sedoheptulose 1,7-bisphosphate => Sedoheptulose 7-phosphate. Reaction R01845. No gene is listed for this step.
(11) Sedoheptulose 7-phosphate + D-Glyceraldehyde 3-phosphate <=> D-Ribose 5-phosphate + D-Xylulose 5-phosphate (R01641, EC 2.2.1.1). Catalysed by transketolase: A7L45_05285, A7L45_08820.
(12) D-Ribose 5-phosphate <=> D-Ribulose 5-phosphate (R01056, EC 5.3.1.6). Catalysed by ribose 5-phosphate isomerase B: A7L45_01140, A7L45_03285.
(13) From the product of step 11: D-Xylulose 5-phosphate => D-Ribulose 5-phosphate. D-Ribulose 5-phosphate <=> D-Xylulose 5-phosphate (R01529, EC 5.1.3.1). Catalysed by ribulose-phosphate 3-epimerase: A7L45_13240.
(14) D-Ribulose 5-phosphate => D-Ribulose 1,5-bisphosphate. Reaction R01523. No gene is listed for this step.

Further reactions
* Pyruvate => Phosphoenolpyruvate. ATP + Pyruvate + Orthophosphate <=> AMP + Phosphoenolpyruvate + Diphosphate (R00206, EC 2.7.9.1). Catalysed by pyruvate, orthophosphate dikinase: A7L45_15025.
* Oxaloacetate => Phosphoenolpyruvate. ATP + Oxaloacetate <=> ADP + Phosphoenolpyruvate + CO2 (R00341, EC 4.1.1.49). Catalysed by phosphoenolpyruvate carboxykinase (ATP): A7L45_03630.
